Fatty acids biosynthesis in Clostridium colinum DSM 6011

Genome GCF_940677205.1 (Clostridia); 9 of 15 orthologous groups present.

- AccA, Acetyl-CoA carboxylase alpha subunit (COG0825; EC 6.4.1.2): NBW53_RS01210 (WP_250278308.1, 266 aa)
- AccB, Biotin carboxyl carrier protein (COG0511): NBW53_RS01230 (WP_250278312.1, 159 aa)
- AccD, Acetyl-CoA carboxylase beta subunit (COG0777; EC 6.4.1.2): NBW53_RS01215 (WP_250278309.1, 284 aa)
- FabD, Malonyl CoA-acyl carrier protein transacylase (COG0331; EC 2.3.1.39): NBW53_RS01245 (WP_250278316.1, 308 aa)
- FabH, 3-oxoacyl-[acyl-carrier-protein] synthase III (COG0332; EC 2.3.1.41;EC 2.3.1.180): NBW53_RS01255 (WP_250278318.1, 324 aa)
- FabG, 3-oxoacyl-[acyl-carrier-protein] reductase (COG1028; EC 1.1.1.100): NBW53_RS01240 (WP_250278315.1, 243 aa), NBW53_RS06455 (WP_250279016.1, 244 aa), NBW53_RS08800 (WP_250277894.1, 283 aa)
- FabA, 3-hydroxymyristoyl/3-hydroxydecanoyl-[acyl carrier protein] dehydratase (COG0764; EC 4.2.1.59): NBW53_RS01225 (WP_250278311.1, 139 aa)
- FabB, 3-oxoacyl-[acyl-carrier-protein] synthase (COG0304; EC 2.3.1.41): NBW53_RS01235 (WP_250278313.1, 412 aa)
- AcpP, Acyl carrier protein (COG0236): NBW53_RS01055 (WP_250278278.1, 75 aa), NBW53_RS08530 (WP_250277851.1, 74 aa)
Not found in this genome: AccC (COG0439), FabI (COG0623), PaaJ (COG0183), FadB (COG1250), CaiD (COG1024), CaiA (COG1960)
